Reactions with no subsystem in [Faecalitalea] sp. UBA637 (metagenomic species pangenome msp_0160) (part 3 of 3)
Subsystem of Gut microbiome atlas model msp_0160, a genome-scale metabolic model of [Faecalitalea] sp. UBA637 (metagenomic species pangenome msp_0160). It holds 469 reactions.

- ATP + CoA + H+ + Decanoate => PPi + AMP + Decanoyl-CoA in the cytosol. fatty-acid-CoA ligase (decanoate transport via vectoral Co-A coupling) (EC 6.2.1.3), no gene assigned.
- ATP + CoA + H+ + Hexanoate => PPi + AMP + Hexanoyl-CoA in the cytosol. fatty-acid-CoA ligase (hexanoate transport via vectoral Co-A coupling) (EC 6.2.1.3), no gene assigned.
- ATP + CoA + H+ + octanoate => PPi + AMP + Octanoyl-CoA in the cytosol. fatty-acid-CoA ligase (octanoate transport via vectoral Co-A coupling) (EC 6.2.1.3), no gene assigned.
- H2O + 1-Acyl-sn-glycero-3-phosphoethanolamine dodecanoyl => H+ + Glycerophosphoethanolamine + ddca in the cytosol. Lysophospholipase L1 (2-acylglycerophosphoethanolamine, n-C12:0) (periplasm) (EC 3.1.1.5), no gene assigned.
- H2O + 1-Acyl-sn-glycero-3-phosphoethanolamine tetradecanoyl => H+ + Glycerophosphoethanolamine + Myristic acid in the cytosol. Lysophospholipase L1 (2-acylglycerophosphoethanolamine, n-C14:0) (periplasm) (EC 3.1.1.5), no gene assigned.
- H2O + 1-Acyl-sn-glycero-3-phosphoethanolamine tetradec-7-enoyl => H+ + Glycerophosphoethanolamine + tetradecenoate in the cytosol. Lysophospholipase L1 (2-acylglycerophosphoethanolamine, n-C14:1) (periplasm) (EC 3.1.1.5), no gene assigned.
- H2O + 1-Acyl-sn-glycero-3-phosphoethanolamine hexadecanoyl => H+ + Palmitate + Glycerophosphoethanolamine in the cytosol. Lysophospholipase L1 (2-acylglycerophosphoethanolamine, n-C16:0) (periplasm) (EC 3.1.1.5), no gene assigned.
- H2O + 1-Acyl-sn-glycero-3-phosphoethanolamine hexadec-9-enoyl => H+ + Glycerophosphoethanolamine + hexadecenoate in the cytosol. Lysophospholipase L1 (2-acylglycerophosphoethanolamine, n-C16:1) (periplasm) (EC 3.1.1.5), no gene assigned.
- H2O + H+ + L-2-Lysophosphatidylethanolamine => Glycerophosphoethanolamine + ocdca in the cytosol. Lysophospholipase L1 (2-acylglycerophosphoethanolamine, n-C18:0) (periplasm) (EC 3.1.1.5), no gene assigned.
- H2O + L-2-Lysophosphatidylethanolamine => H+ + Glycerophosphoethanolamine + octadecenoate in the cytosol. Lysophospholipase L1 (2-acylglycerophosphoethanolamine, n-C18:1) (periplasm) (EC 3.1.1.5), no gene assigned.
- H2O + 1-Acyl-sn-glycero-3-phosphoglycerol dodecanoyl => H+ + ddca + Glycerophosphoglycerol in the cytosol. Lysophospholipase L1 (2-acylglycerophosphoglycerol, n-C12:0) (periplasm) (EC 3.1.1.5), no gene assigned.
- H2O + 1-Acyl-sn-glycero-3-phosphoglycerol tetradecanoyl => H+ + Glycerophosphoglycerol + Myristic acid in the cytosol. Lysophospholipase L1 (2-acylglycerophosphoglycerol, n-C14:0) (periplasm) (EC 3.1.1.5), no gene assigned.
- H2O + 1-Acyl-sn-glycero-3-phosphoglycerol tetradec-7-enoyl => H+ + Glycerophosphoglycerol + tetradecenoate in the cytosol. Lysophospholipase L1 (2-acylglycerophosphoglycerol, n-C14:1) (periplasm) (EC 3.1.1.5), no gene assigned.
- H2O + 1-Acyl-sn-glycero-3-phosphoglycerol hexadecanoyl => H+ + Palmitate + Glycerophosphoglycerol in the cytosol. Lysophospholipase L1 (2-acylglycerophosphoglycerol, n-C16:0) (periplasm) (EC 3.1.1.5), no gene assigned.
- H2O + 1-Acyl-sn-glycero-3-phosphoglycerol hexadec-9-enoyl => H+ + Glycerophosphoglycerol + hexadecenoate in the cytosol. Lysophospholipase L1 (2-acylglycerophosphoglycerol, n-C16:1) (periplasm) (EC 3.1.1.5), no gene assigned.
- H2O + 1-Acyl-sn-glycero-3-phosphoglycerol octadecanoyl => H+ + ocdca + Glycerophosphoglycerol in the cytosol. Lysophospholipase L1 (2-acylglycerophosphoglycerol, n-C18:0) (periplasm) (EC 3.1.1.5), no gene assigned.
- H2O + 1-Acyl-sn-glycero-3-phosphoglycerol octadec-11-enoyl => H+ + Glycerophosphoglycerol + octadecenoate in the cytosol. Lysophospholipase L1 (2-acylglycerophosphoglycerol, n-C18:1) (periplasm) (EC 3.1.1.5), no gene assigned.
- H2O + 2-dodecanoyl-sn-glycerol 3-phosphate => H+ + Glycerol-3-phosphate + ddca in the cytosol. Lysophospholipase L2 (2-acylglycerophosphotidate, n-C12:0) (EC 3.1.1.5), no gene assigned.
- H2O + 2-tetradecanoyl-sn-glycerol 3-phosphate => H+ + Glycerol-3-phosphate + Myristic acid in the cytosol. Lysophospholipase L2 (2-acylglycerophosphotidate, n-C14:0) (EC 3.1.1.5), no gene assigned.
- H2O + 2-tetradec-7-enoyl-sn-glycerol 3-phosphate => H+ + Glycerol-3-phosphate + tetradecenoate in the cytosol. Lysophospholipase L2 (2-acylglycerophosphotidate, n-C14:1) (EC 3.1.1.5), no gene assigned.
- H2O + 2-hexadecanoyl-sn-glycerol 3-phosphate => H+ + Glycerol-3-phosphate + Palmitate in the cytosol. Lysophospholipase L2 (2-acylglycerophosphotidate, n-C16:0) (EC 3.1.1.5), no gene assigned.
- H2O + 2-hexadec-9-enoyl-sn-glycerol 3-phosphate => H+ + Glycerol-3-phosphate + hexadecenoate in the cytosol. Lysophospholipase L2 (2-acylglycerophosphotidate, n-C16:1) (EC 3.1.1.5), no gene assigned.
- H2O + 2-octadecanoyl-sn-glycerol 3-phosphate => H+ + Glycerol-3-phosphate + ocdca in the cytosol. Lysophospholipase L2 (2-acylglycerophosphotidate, n-C18:0) (EC 3.1.1.5), no gene assigned.
- H2O + 2-octadec-11-enoyl-sn-glycerol 3-phosphate => H+ + Glycerol-3-phosphate + octadecenoate in the cytosol. Lysophospholipase L2 (2-acylglycerophosphotidate, n-C18:1) (EC 3.1.1.5), no gene assigned.
- H2O + 2-Acyl-sn-glycero-3-phosphoethanolamine dodecanoyl => H+ + Glycerophosphoethanolamine + ddca in the cytosol. Lysophospholipase L2 (2-acylglycerophosphoethanolamine, n-C12:0) (EC 3.1.1.5), no gene assigned.
- H2O + 2-Acyl-sn-glycero-3-phosphoethanolamine tetradecanoyl => H+ + Glycerophosphoethanolamine + Myristic acid in the cytosol. Lysophospholipase L2 (2-acylglycerophosphoethanolamine, n-C14:0) (EC 3.1.1.5), no gene assigned.
- H2O + 2-Acyl-sn-glycero-3-phosphoethanolamine tetradec-7-enoyl => H+ + Glycerophosphoethanolamine + tetradecenoate in the cytosol. Lysophospholipase L2 (2-acylglycerophosphoethanolamine, n-C14:1) (EC 3.1.1.5), no gene assigned.
- H2O + 2-Acyl-sn-glycero-3-phosphoethanolamine (n-C16:0) => H+ + Palmitate + Glycerophosphoethanolamine in the cytosol. Lysophospholipase L2 (2-acylglycerophosphoethanolamine, n-C16:0) (EC 3.1.1.5), no gene assigned.
- H2O + 2-Acyl-sn-glycero-3-phosphoethanolamine hexadec-9-enoyl => H+ + Glycerophosphoethanolamine + hexadecenoate in the cytosol. Lysophospholipase L2 (2-acylglycerophosphoethanolamine, n-C16:1) (EC 3.1.1.5), no gene assigned.
- H2O + 2-Acyl-sn-glycero-3-phosphoethanolamine (n-C18:0) => H+ + Glycerophosphoethanolamine + ocdca in the cytosol. Lysophospholipase L2 (2-acylglycerophosphoethanolamine, n-C18:0) (EC 3.1.1.5), no gene assigned.
- H2O + 2-Acyl-sn-glycero-3-phosphoethanolamine octadec-11-enoyl => H+ + Glycerophosphoethanolamine + octadecenoate in the cytosol. Lysophospholipase L2 (2-acylglycerophosphoethanolamine, n-C18:1) (EC 3.1.1.5), no gene assigned.
- H2O + 2-Acyl-sn-glycero-3-phosphoglycerol dodecanoyl => H+ + ddca + Glycerophosphoglycerol in the cytosol. Lysophospholipase L2 (2-acylglycerophosphoglycerol, n-C12:0) (EC 3.1.1.5), no gene assigned.
- H2O + 2-Acyl-sn-glycero-3-phosphoglycerol tetradecanoyl => H+ + Glycerophosphoglycerol + Myristic acid in the cytosol. Lysophospholipase L2 (2-acylglycerophosphoglycerol, n-C14:0) (EC 3.1.1.5), no gene assigned.
- H2O + 2-Acyl-sn-glycero-3-phosphoglycerol tetradec-7-enoyl => H+ + Glycerophosphoglycerol + tetradecenoate in the cytosol. Lysophospholipase L2 (2-acylglycerophosphoglycerol, n-C14:1) (EC 3.1.1.5), no gene assigned.
- H2O + 2-Acyl-sn-glycero-3-phosphoglycerol hexadecanoyl => H+ + Palmitate + Glycerophosphoglycerol in the cytosol. Lysophospholipase L2 (2-acylglycerophosphoglycerol, n-C16:0) (EC 3.1.1.5), no gene assigned.
- H2O + 2-Acyl-sn-glycero-3-phosphoglycerol hexadec-9-enoyl => H+ + Glycerophosphoglycerol + hexadecenoate in the cytosol. Lysophospholipase L2 (2-acylglycerophosphoglycerol, n-C16:1) (EC 3.1.1.5), no gene assigned.
- H2O + 2-Acyl-sn-glycero-3-phosphoglycerol octadecanoyl => H+ + ocdca + Glycerophosphoglycerol in the cytosol. Lysophospholipase L2 (2-acylglycerophosphoglycerol, n-C18:0) (EC 3.1.1.5), no gene assigned.
- H2O + 2-Acyl-sn-glycero-3-phosphoglycerol octadec-11-enoyl => H+ + Glycerophosphoglycerol + octadecenoate in the cytosol. Lysophospholipase L2 (2-acylglycerophosphoglycerol, n-C18:1) (EC 3.1.1.5), no gene assigned.
- H2O + two disacharide linked murein units, pentapeptide crosslinked tetrapeptide (A2pm->D-ala) (middle of chain) <=> Ala-Ala + two disacharide linked murein units, tripeptide crosslinked tetrapeptide (A2pm->D-ala) (middle of chain) in the cytosol. murein L,D-carboxypeptidase (murein5px4p) (periplasm) (EC 3.4.17.13), no gene assigned.
- H2O + two linked disacharide pentapeptide murein units (uncrosslinked, middle of chain) <=> Ala-Ala + two linked disacharide pentapeptide and tripeptide murein units (uncrosslinked, middle of chain) in the cytosol. murein L,D-carboxypeptidase (murein5p5p) (periplasm) (EC 3.4.17.13), no gene assigned.
- H2O + dIMP => Phosphate + H+ + Deoxyinosine in the cytosol. 5'-nucleotidase (dIMP) (EC 3.1.3.5), no gene assigned.
- H2O + GTP => H+ + Guanosine + Triphosphate in the cytosol. Nucleoside triphosphate tripolyhydrolase (EC 3.1.5.1), no gene assigned.
- ATP + Phosphate + H+ <=> ADP + PPi in the cytosol. polyphosphate kinase (EC 2.7.4.1), no gene assigned.
- H2O + UDP-N-acetylglucosamine => UMP + N-Acetyl-D-glucosamine1-phosphate in the cytosol. UDP-N-acetyl-D-glucosamine pyrophosphohydrolase (periplasm) (EC 3.6.1.45), no gene assigned.
- H2O + N-Acetyl-D-glucosamine1-phosphate => Phosphate + H+ + N-Acetyl-D-glucosamine in the cytosol. N-acetyl-D-glucosamine 1-phosphatase (periplasm) (EC 3.1.3.10), no gene assigned.
- H2O + UDP-galactose => UMP + D-Galactose 1-phosphate in the cytosol. UDPgalactose pyrophosphohydrolase (EC 3.6.1.45), no gene assigned.
- H2O + UDPglucuronate => UMP + D-Glucuronate 1-phosphate in the cytosol. UDP-D-glucuronate pyrophosphohydrolase (periplasm) (EC 3.6.1.45), no gene assigned.
- Amylose <=> Glycogen in the cytosol. 1,4-alpha-glucan branching enzyme (EC 2.4.1.18), no gene assigned.
- Phosphate + H+ + Glycogen <=> Glucose-1-phosphate + glycogen(n-1) in the cytosol. cpd00155 phosphorylase (EC 2.4.1.1), no gene assigned.
- Phosphate + H+ + branching glycogen <=> Glucose-1-phosphate + glycogen(n-1)branch in the cytosol. glycogen phosphorylase (EC 2.4.1.1), no gene assigned.
- ADPglucose + glycogen(n-1) <=> ADP + Glycogen in the cytosol. glycogen synthase (ADPGlc) (EC 2.4.1.21), no gene assigned.
- Glycogen <=> branching glycogen in the cytosol. 1,4-alpha-glucan branching enzyme (glycogen -> bglycogen) (EC 2.4.1.18), no gene assigned.
- UDP-glucose + glycogen(n-1) <=> UDP + Glycogen in the cytosol. glycogen synthase (UDPGlc) (EC 2.4.1.11), no gene assigned.
- NADH + L-Glutamyl 5-phosphate <=> NAD + Phosphate + L-Glutamate5-semialdehyde in the cytosol. glutamate-5-semialdehyde dehydrogenase (EC 1.2.1.41), no gene assigned.
- ATP + CoA + H+ + hexacosanoate => PPi + AMP + Hexacosanoyl-CoA in the cytosol. fatty-acid--CoA ligase (n-C26:0), peroxisomal (EC 6.2.1.3), no gene assigned.
- ATP + CoA + H+ + tetracosanoate => PPi + AMP + Lignoceroyl-CoA in the cytosol. fatty-acid--CoA ligase (n-C24:0), peroxisomal (EC 6.2.1.3), no gene assigned.
- ATP + CoA + H+ + octadecynoate => PPi + AMP + Octadecynoyl-CoA in the cytosol. fatty-acid--CoA ligase (octadecynoate) (EC 6.2.1.3), no gene assigned.
- H2O + trans-Hexacos-2-enoyl-CoA <=> (S)-3-Hydroxyhexacosyl-CoA in the cytosol. 3-hydroxyacyl-CoA dehydratase (3-hydroxyhexacosyl-CoA), peroxisomal (EC 4.2.1.17), no gene assigned.
- S + Dethiobiotin => 2 H+ + BIOT in the cytosol. biotin synthase (EC 2.8.1.6), no gene assigned.
- GTP + Mevalonic acid => GDP + 5-phosphomevalonate in the cytosol. mevalonate kinase (gtp) (EC 2.7.1.36), no gene assigned.
- S-Adenosyl-L-methionine + Cytosine => S-Adenosyl-homocysteine + H+ + 5-Methylcytosine in the cytosol. cytosine 5-methyltransferase (EC 2.1.1.37), no gene assigned.
- Starch <=> Dextrin in the cytosol. alpha-amylase (EC 3.2.1.1), no gene assigned.
- 2 H2O + Arabinan <=> 3 L-Arabinose in the cytosol. alpha-N-arabinofuranosidase (EC 3.2.1.55), no gene assigned.
- H2O + Salicin-6P => D-glucose-6-phosphate + Saligenin in the cytosol. Salicin 6-phosphate glucohydrolase (EC 3.2.1.86), no gene assigned.
- H2O + 1,4-beta-D-Xylan <=> Xylose in the cytosol. xylan 1,4-beta-xylosidase (EC 3.2.1.37), no gene assigned.
- ATP + CoA + Fatty acid (Iso-C16:1) => PPi + AMP + Iso-C16:1 CoA in the cytosol. fatty-acid--CoA ligase (Iso-C16:1) (EC 6.2.1.3), no gene assigned.
- ATP + CoA + Fatty acid (Anteiso-C17:1) => PPi + AMP + Anteiso-C17:1 CoA in the cytosol. fatty-acid--CoA ligase (anteiso-C17:1) (EC 6.2.1.3), no gene assigned.
- ATP + CoA + Fatty acid (Iso-C17:1) => PPi + AMP + Iso-C17:1 CoA in the cytosol. fatty-acid--CoA ligase (Iso-C17:1) (EC 6.2.1.3), no gene assigned.
- H2O + CMP + H+ => NH3 + UMP in the cytosol. dCMP deaminase (CMP) (EC 3.5.4.12), no gene assigned.
- NAD + GTP => NADP + GDP in the cytosol. NAD kinase (GTP) (EC 2.7.1.23), no gene assigned.
- NAD + dGTP => NADP + dGDP in the cytosol. NAD kinase (dGTP) (EC 2.7.1.23), no gene assigned.
- NAD + TTP => NADP + dTDP in the cytosol. NAD kinase (dTTP) (EC 2.7.1.23), no gene assigned.
- 3 H2O + 2,3-diketo5-methylthio-1-phosphopentane => Phosphate + Formate + 7 H+ + 4-methylthio 2-oxobutyrate in the cytosol. 2,3-diketo-5-methylthio-1-phosphopentane degradation reaction, no gene assigned.
- H2O + ATP + Cbl <=> Phosphate + PPi + Calomide in the cytosol. cob(I)alamin adenosyltransferase (EC 2.5.1.17), no gene assigned.
- H2O + Phosphatidylglycerophosphate => Phosphate + H+ + Phospatidylglycerol (Ecoli) in the cytosol. Phosphatidylglycerol phosphate phosphatase (Ecoli) (EC 3.1.3.27), no gene assigned.
- 45 CDPglycerol + N-Acetyl-beta-D-mannosaminyl-1,4-N-acetyl-D- glucosaminyldiphosphoundecaprenol => 45 CMP + Prenol-45n teichoic acid in the cytosol. CDP-glycerol:poly(glycerophosphate) glycerophosphotransferase (EC 2.7.8.12), no gene assigned.
- 45 UDP-glucose + Prenol-45n teichoic acid => 45 UDP + Prenol-45n teichoic acid-glucose substituted in the cytosol. Poly(glycerol-phosphate) alpha-glucosyltransferase (EC 2.4.1.52), no gene assigned.
- Prenol-45n teichoic acid + Peptidoglycan polymer (n-1 subunits) => Undecaprenylphosphate + glycerol teichoic acid (n=45), linked, unsubstituted in the cytosol. Teichoic acid (unsubstituted) export (EC 3.6.3.40), no gene assigned.
- Prenol-45n teichoic acid-alanine substituted + Peptidoglycan polymer (n-1 subunits) => Undecaprenylphosphate + glycerol teichoic acid (n=45), linked, D-ala substituted in the cytosol. Teichoic acid (D-alanine substituted) export (EC 3.6.3.40), no gene assigned.
- 24 CDPglycerol + Diglucosyl-1,2 dipalmitoylglycerol => 24 CMP + Palmitoyllipoteichoic acid (n=24), linked, unsubstituted in the cytosol. palmitoyl-lipoteichoic acid synthesis (n=24), linked, unsubstituted (EC 2.7.8.12), no gene assigned.
- 24 UDP-glucose + Palmitoyllipoteichoic acid (n=24), linked, unsubstituted => 24 UDP + Palmitoyllipoteichoic acid (n=24), linked, glucose substituted in the cytosol. palmitoyl-lipoteichoic acid synthesis (n=24), linked, glucose substituted (EC 2.4.1.52), no gene assigned.
- 24 CDPglycerol + Diglucosyl-1,2 dimyristoylglycerol => 24 CMP + Myristoyllipoteichoic acid (n=24), linked, unsubstituted in the cytosol. myristoyl-lipoteichoic acid synthesis (n=24), linked, unsubstituted (EC 2.7.8.12), no gene assigned.
- 24 UDP-glucose + Myristoyllipoteichoic acid (n=24), linked, unsubstituted => 24 UDP + Myristoyllipoteichoic acid (n=24), linked, glucose substituted in the cytosol. myristoyl-lipoteichoic acid synthesis (n=24), linked, glucose substituted (EC 2.4.1.52), no gene assigned.
- 24 CDPglycerol + Diglucosyl-1,2 distearoylglycerol => 24 CMP + Stearoyllipoteichoic acid (n=24), linked, unsubstituted in the cytosol. stearoyl-lipoteichoic acid synthesis (n=24), linked, unsubstituted (EC 2.7.8.12), no gene assigned.
- 24 UDP-glucose + Stearoyllipoteichoic acid (n=24), linked, unsubstituted => 24 UDP + Stearoyllipoteichoic acid (n=24), linked, glucose substituted in the cytosol. stearoyl-lipoteichoic acid synthesis (n=24), linked, glucose substituted (EC 2.4.1.52), no gene assigned.
- 24 CDPglycerol + Diglucosyl-1,2 diisoheptadecanoylglycerol => 24 CMP + Isoheptadecanoyllipoteichoic acid (n=24), linked, unsubstituted in the cytosol. isoheptadecanoyl-lipoteichoic acid synthesis (n=24), linked, unsubstituted (EC 2.7.8.12), no gene assigned.
- 24 UDP-glucose + Isoheptadecanoyllipoteichoic acid (n=24), linked, unsubstituted => 24 UDP + Isoheptadecanoyllipoteichoic acid (n=24), linked, glucose substituted in the cytosol. isoheptadecanoyl-lipoteichoic acid synthesis (n=24), linked, glucose substituted (EC 2.4.1.52), no gene assigned.
- 24 CDPglycerol + Diglucosyl-1,2 dianteisoheptadecanoylglycerol => 24 CMP + Anteisoheptadecanoyllipoteichoic acid (n=24), linked, unsubstituted in the cytosol. anteisoheptadecanoyl-lipoteichoic acid synthesis (n=24), linked, unsubstituted (EC 2.7.8.12), no gene assigned.
- 24 UDP-glucose + Anteisoheptadecanoyllipoteichoic acid (n=24), linked, unsubstituted => 24 UDP + Anteisoheptadecanoyllipoteichoic acid (n=24), linked, glucose substituted in the cytosol. anteisoheptadecanoyl-lipoteichoic acid synthesis (n=24), linked, glucose substituted (EC 2.4.1.52), no gene assigned.
- 24 CDPglycerol + Diglucosyl-1,2 diisotetradecanoylglycerol => 24 CMP + Isotetradecanoyllipoteichoic acid (n=24), linked, unsubstituted in the cytosol. isotetradecanoyl-lipoteichoic acid synthesis (n=24), linked, unsubstituted (EC 2.7.8.12), no gene assigned.
- 24 UDP-glucose + Isotetradecanoyllipoteichoic acid (n=24), linked, unsubstituted => 24 UDP + Isotetradecanoyllipoteichoic acid (n=24), linked, glucose substituted in the cytosol. isotetradecanoyl-lipoteichoic acid synthesis (n=24), linked, glucose substituted (EC 2.4.1.52), no gene assigned.
- 24 CDPglycerol + Diglucosyl-1,2 diisopentadecanoylglycerol => 24 CMP + Isopentadecanoyllipoteichoic acid (n=24), linked, unsubstituted in the cytosol. isopentadecanoyl-lipoteichoic acid synthesis (n=24), linked, unsubstituted (EC 2.7.8.12), no gene assigned.
- 24 UDP-glucose + Isopentadecanoyllipoteichoic acid (n=24), linked, unsubstituted => 24 UDP + Isopentadecanoyllipoteichoic acid (n=24), linked, glucose substituted in the cytosol. isopentadecanoyl-lipoteichoic acid synthesis (n=24), linked, glucose substituted (EC 2.4.1.52), no gene assigned.
- 24 CDPglycerol + Diglucosyl-1,2 dianteisopentadecanoylglycerol => 24 CMP + Anteisopentadecanoyllipoteichoic acid (n=24), linked, unsubstituted in the cytosol. anteisopentadecanoyl-lipoteichoic acid synthesis (n=24), linked, unsubstituted (EC 2.7.8.12), no gene assigned.
- 24 UDP-glucose + Anteisopentadecanoyllipoteichoic acid (n=24), linked, unsubstituted => 24 UDP + Anteisopentadecanoyllipoteichoic acid (n=24), linked, glucose substituted in the cytosol. anteisopentadecanoyl-lipoteichoic acid synthesis (n=24), linked, glucose substituted (EC 2.4.1.52), no gene assigned.
- 24 CDPglycerol + Diglucosyl-1,2 diisohexadecanoylglycerol => 24 CMP + Isohexadecanoyllipoteichoic acid (n=24), linked, unsubstituted in the cytosol. isohexadecanoyl-lipoteichoic acid synthesis (n=24), linked, unsubstituted (EC 2.7.8.12), no gene assigned.
- 24 UDP-glucose + Isohexadecanoyllipoteichoic acid (n=24), linked, unsubstituted => 24 UDP + Isohexadecanoyllipoteichoic acid (n=24), linked, glucose substituted in the cytosol. isohexadecanoyl-lipoteichoic acid synthesis (n=24), linked, glucose substituted (EC 2.4.1.52), no gene assigned.
- ATP + CoA + H+ + fa1 => PPi + AMP + Iso-C14:0 CoA in the cytosol. fatty-acid--CoA ligase (Iso-C14:0) (EC 6.2.1.3), no gene assigned.
- ATP + CoA + H+ + fa4 => PPi + AMP + Anteiso-C15:0 CoA in the cytosol. fatty-acid--CoA ligase (anteiso-C15:0) (EC 6.2.1.3), no gene assigned.
- ATP + CoA + H+ + fa3 => PPi + AMP + Iso-C15:0 CoA in the cytosol. fatty-acid--CoA ligase (Iso-C15:0) (EC 6.2.1.3), no gene assigned.
- ATP + CoA + H+ + fa6 => PPi + AMP + Iso-C16:0 CoA in the cytosol. fatty-acid--CoA ligase (Iso-C16:0) (EC 6.2.1.3), no gene assigned.
- ATP + CoA + H+ + fa12 => PPi + AMP + Anteiso-C17:0 CoA in the cytosol. fatty-acid--CoA ligase (anteiso-C17:0) (EC 6.2.1.3), no gene assigned.
- ATP + CoA + H+ + fa11 => PPi + AMP + Iso-C17:0 CoA in the cytosol. fatty-acid--CoA ligase (Iso-C17:0) (EC 6.2.1.3), no gene assigned.
- Protoporphyrin + Iron(II) mycobactin T <=> Heme + 2 H+ + mycobactin T in the cytosol. Ferrochelatase, no gene assigned.
- Fe2+ + Protoporphyrin <=> Heme + 2 H+ in the cytosol. ferrochelatase, no gene assigned.
- Iron(II) mycobactin T <=> Fe2+ + mycobactin T in the cytosol. Mycobactin Fe transfer, no gene assigned.
- 5-Dehydroquinate => H2O + 5-Dehydroshikimate in the cytosol. 3-dehydroquinate dehydratase, no gene assigned.
- NADPH + H+ + 5-Dehydroshikimate => NADP + Shikimate in the cytosol. Shikimate:NADP+ 5-oxidoreductase (EC 1.1.1.25), no gene assigned.
- S-Adenosyl-L-methionine + tRNA guanine => S-Adenosyl-homocysteine + H+ + tRNA containing N1-methylguanine in the cytosol. S-Adenosyl-L-methionine:tRNA (guanine-N1-)-methyltransferase (EC 2.1.1.31), no gene assigned.
- S-Adenosyl-L-methionine + tRNA guanine => S-Adenosyl-homocysteine + tRNA containing N7-methylguanine in the cytosol. S-Adenosyl-L-methionine:tRNA (guanine-N7-)-methyltransferase (EC 2.1.1.33), no gene assigned.
- H2O + Penicillin G => H+ + Benzylpenicilloic acid in the cytosol. rxn11599 (EC 3.5.2.6), no gene assigned.
- NADPH + H+ + 3-Oxodecanoyl-CoA <=> NADP + (R)-Hydroxydecanoyl-CoA in the cytosol. (3R)-3-Hydroxyacyl-CoA:NADP+ oxidoreductase (EC 1.1.1.36), no gene assigned.
- NADPH + H+ + 3-Oxododecanoyl-CoA <=> NADP + (R)-3-Hydroxydodecanoyl-CoA in the cytosol. (R)-Hydroxyacyl-CoA:NADP oxidoreductase (EC 1.1.1.36), no gene assigned.
- NADPH + H+ + 3-Oxotetradecanoyl-CoA <=> NADP + (R)-3-hydroxytetradecanoyl-coa in the cytosol. (3R)-3-Hydroxyacyl-CoA:NADP+ oxidoreductase (EC 1.1.1.36), no gene assigned.
- NADPH + H+ + 3-Oxohexanoyl-CoA <=> NADP + (R)-Hydroxyhexanoyl-CoA in the cytosol. (3R)-3-Hydroxyacyl-CoA:NADP+ oxidoreductase (EC 1.1.1.36), no gene assigned.
- NADPH + H+ + 3-Oxooctanoyl-CoA <=> NADP + (R)-Hydroxyoctanoyl-CoA in the cytosol. (3R)-3-Hydroxyacyl-CoA:NADP+ oxidoreductase (EC 1.1.1.36), no gene assigned.
- PPi + AICAR <=> PRPP + C04051 in the cytosol. adenine phosphoribosyltransferase (EC 2.4.2.7), no gene assigned.
- H2O + Crotonyl-CoA <=> 3-Hydroxybutyryl-CoA in the cytosol. 3-Hydroxybutyryl-CoA-hydratase, no gene assigned.
- NAD + 3-Hydroxybutyryl-CoA <=> NADH + H+ + Acetoacetyl-CoA in the cytosol. 3-Hydroxybutyryl-CoA-reductase, no gene assigned.
- NADP + H+ + ferrodoxin (reduced form 4:2) <=> NADPH + ferrodoxin (oxidized form 4:2) in the cytosol. ferredoxin-NADP reductase (EC 1.18.1.2), no gene assigned.
- L-Proline + Ubiquinone-8 => H+ + 1-Pyrroline-5-carboxylate + Ubiquinol-8 in the cytosol. proline oxidase (EC 1.5.1.2), no gene assigned.
- 2 Undecaprenyl-diphospho-N-acetylmuramoyl--N-acetylglucosamine-L-ala-D-glu-meso-2-6-diaminopimeloyl-D-ala-D-ala => 2 H+ + 2 Bactoprenyl diphosphate + two linked disacharide pentapeptide murein units (uncrosslinked, middle of chain) in the cytosol. Peptidoglycan subunit synthesis, no gene assigned.
- ATP + tRNA uridine + C15812 <=> PPi + AMP + C15811 + tRNA containing s2U in the cytosol. [enzyme]-S-sulfanylcysteine:tRNA-uridine sulfurtransferase(ATP-hydrolysing) (EC 2.8.1.4), no gene assigned.
- ATP + Protein tyrosine => ADP + Protein tyrosine phosphate in the cytosol. ATP:[protein]-L-tyrosine O-phosphotransferase (receptor-type) (EC 2.7.10.1, 2.7.10.2, 2.7.12.1, 2.7.12.2), no gene assigned.
- H2O + Protein tyrosine phosphate => Phosphate + H+ + Protein tyrosine in the cytosol. Protein-tyrosine-phosphate phosphohydrolase (EC 3.1.3.48), no gene assigned.
- ATP + 1,2-Diacyl-sn-glycerol didodecanoyl => ADP + 1,2-didodecanoyl-sn-glycerol 3-phosphate in the cytosol. diacylglycerol kinase (n-C12:0) (EC 2.7.1.107), no gene assigned.
- H2O + 1,2-didodecanoyl-sn-glycerol 3-phosphate => Phosphate + H+ + 1,2-Diacyl-sn-glycerol didodecanoyl in the cytosol. Phosphatidate phosphatase (n-C12:0) (EC 3.1.3.4), no gene assigned.
- ATP + 1,2-Diacyl-sn-glycerol ditetradecanoyl => ADP + 1,2-ditetradecanoyl-sn-glycerol 3-phosphate in the cytosol. diacylglycerol kinase (n-C14:0) (EC 2.7.1.107), no gene assigned.
- H2O + 1,2-ditetradecanoyl-sn-glycerol 3-phosphate => Phosphate + H+ + 1,2-Diacyl-sn-glycerol ditetradecanoyl in the cytosol. Phosphatidate phosphatase (n-C14:0) (EC 3.1.3.4), no gene assigned.
- ATP + 1,2-Diacyl-sn-glycerol ditetradec-7-enoyl => ADP + 1,2-ditetradec-7-enoyl-sn-glycerol 3-phosphate in the cytosol. diacylglycerol kinase (n-C14:1) (EC 2.7.1.107), no gene assigned.
- H2O + 1,2-ditetradec-7-enoyl-sn-glycerol 3-phosphate => Phosphate + H+ + 1,2-Diacyl-sn-glycerol ditetradec-7-enoyl in the cytosol. Phosphatidate phosphatase (n-C14:1) (EC 3.1.3.4), no gene assigned.
- ATP + 1,2-Diacyl-sn-glycerol dihexadecanoyl => ADP + 1,2-dihexadecanoyl-sn-glycerol 3-phosphate in the cytosol. diacylglycerol kinase (n-C16:0) (EC 2.7.1.107), no gene assigned.
- H2O + 1,2-dihexadecanoyl-sn-glycerol 3-phosphate => Phosphate + H+ + 1,2-Diacyl-sn-glycerol dihexadecanoyl in the cytosol. Phosphatidate phosphatase (n-C16:0) (EC 3.1.3.4), no gene assigned.
- ATP + 1,2-Diacyl-sn-glycerol dihexadec-9-enoyl => ADP + 1,2-dihexadec-9-enoyl-sn-glycerol 3-phosphate in the cytosol. diacylglycerol kinase (n-C16:1) (EC 2.7.1.107), no gene assigned.
- H2O + 1,2-dihexadec-9-enoyl-sn-glycerol 3-phosphate => Phosphate + H+ + 1,2-Diacyl-sn-glycerol dihexadec-9-enoyl in the cytosol. Phosphatidate phosphatase (n-C16:1) (EC 3.1.3.4), no gene assigned.
- ATP + 1,2-Diacyl-sn-glycerol dioctadecanoyl => ADP + 1,2-dioctadecanoyl-sn-glycerol 3-phosphate in the cytosol. diacylglycerol kinase (n-C18:0) (EC 2.7.1.107), no gene assigned.
- H2O + 1,2-dioctadecanoyl-sn-glycerol 3-phosphate => Phosphate + H+ + 1,2-Diacyl-sn-glycerol dioctadecanoyl in the cytosol. Phosphatidate phosphatase (n-C18:0) (EC 3.1.3.4), no gene assigned.
- ATP + 1,2-Diacyl-sn-glycerol dioctadec-11-enoyl => ADP + 1,2-dioctadec-11-enoyl-sn-glycerol 3-phosphate in the cytosol. diacylglycerol kinase (n-C18:1) (EC 2.7.1.107), no gene assigned.
- H2O + 1,2-dioctadec-11-enoyl-sn-glycerol 3-phosphate => Phosphate + H+ + 1,2-Diacyl-sn-glycerol dioctadec-11-enoyl in the cytosol. Phosphatidate phosphatase (n-C18:1) (EC 3.1.3.4), no gene assigned.
- H2O + 1,2-diisoheptadecanoyl-sn-glycerol 3-phosphate => Phosphate + H+ + 1,2-Diisoheptadecanoyl-sn-glycerol in the cytosol. isoheptadecanoyl-phosphatidic acid phosphatase (EC 3.1.3.4), no gene assigned.
- ATP + 1,2-Diisoheptadecanoyl-sn-glycerol => ADP + 1,2-diisoheptadecanoyl-sn-glycerol 3-phosphate in the cytosol. isoheptadecanoyl-Diacylglycerol kinase (EC 2.7.1.107), no gene assigned.
- H2O + 1,2-dianteisoheptadecanoyl-sn-glycerol 3-phosphate => Phosphate + H+ + 1,2-Dianteisoheptadecanoyl-sn-glycerol in the cytosol. anteisoheptadecanoyl-phosphatidic acid phosphatase (EC 3.1.3.4), no gene assigned.
- ATP + 1,2-Dianteisoheptadecanoyl-sn-glycerol => ADP + 1,2-dianteisoheptadecanoyl-sn-glycerol 3-phosphate in the cytosol. anteisoheptadecanoyl-Diacylglycerol kinase (EC 2.7.1.107), no gene assigned.
- H2O + 1,2-diisotetradecanoyl-sn-glycerol 3-phosphate => Phosphate + H+ + 1,2-Diisotetradecanoyl-sn-glycerol in the cytosol. isotetradecanoyl-phosphatidic acid phosphatase (EC 3.1.3.4), no gene assigned.
- ATP + 1,2-Diisotetradecanoyl-sn-glycerol => ADP + 1,2-diisotetradecanoyl-sn-glycerol 3-phosphate in the cytosol. isotetradecanoyl-Diacylglycerol kinase (EC 2.7.1.107), no gene assigned.
- H2O + 1,2-diisopentadecanoyl-sn-glycerol 3-phosphate => Phosphate + H+ + 1,2-Diisopentadecanoyl-sn-glycerol in the cytosol. isopentadecanoyl-phosphatidic acid phosphatase (EC 3.1.3.4), no gene assigned.
- ATP + 1,2-Diisopentadecanoyl-sn-glycerol => ADP + 1,2-diisopentadecanoyl-sn-glycerol 3-phosphate in the cytosol. isopentadecanoyl-Diacylglycerol kinase (EC 2.7.1.107), no gene assigned.
- H2O + 1,2-dianteisopentadecanoyl-sn-glycerol 3-phosphate => Phosphate + H+ + 1,2-Dianteisopentadecanoyl-sn-glycerol in the cytosol. anteisopentadecanoyl-phosphatidic acid phosphatase (EC 3.1.3.4), no gene assigned.
- ATP + 1,2-Dianteisopentadecanoyl-sn-glycerol => ADP + 1,2-dianteisopentadecanoyl-sn-glycerol 3-phosphate in the cytosol. anteisopentadecanoyl-Diacylglycerol kinase (EC 2.7.1.107), no gene assigned.
- H2O + 1,2-diisohexadecanoyl-sn-glycerol 3-phosphate => Phosphate + H+ + 1,2-Diisohexadecanoyl-sn-glycerol in the cytosol. isohexadecanoyl-phosphatidic acid phosphatase (EC 3.1.3.4), no gene assigned.
- ATP + 1,2-Diisohexadecanoyl-sn-glycerol => ADP + 1,2-diisohexadecanoyl-sn-glycerol 3-phosphate in the cytosol. isohexadecanoyl-Diacylglycerol kinase (EC 2.7.1.107), no gene assigned.
- CoA + p-hydroxyphenylpyruvate + 2 ferredoxin (oxidized) 2[4Fe-4S] <=> CO2 + H+ + 4-Hydroxyphenylacetyl-CoA + 2 ferredoxin (reduced) 2[4Fe-4S] in the cytosol. indolepyruvate ferredoxin oxidoreductase (hydroxyphenylpyvurate), no gene assigned.
- ferredoxin (reduced) 2[4Fe-4S] <=> ferredoxin (oxidized) 2[4Fe-4S] in the cytosol. Ech Hydrogenase, no gene assigned.